A KEGG organism pathway
Organism: Peribacillus muralis (Prokaryotes > Bacteria > Bacilli > Peribacillus)
Derived from the reference map by orthology, which does not show that the pathway is active here.

Reaction sequence 1:
Step 1: 3-Phospho-D-glycerate => 3-Phosphonooxypyruvate. 3-Phospho-D-glycerate + NAD+ <=> 3-Phosphonooxypyruvate + NADH + H+ (R01513, EC 1.1.1.95). Catalysed by D-3-phosphoglycerate dehydrogenase / 2-oxoglutarate reductase: ABE28_014460, ABE28_018905.
Step 2: 3-Phosphonooxypyruvate => O-Phospho-L-serine. O-Phospho-L-serine + 2-Oxoglutarate <=> 3-Phosphonooxypyruvate + L-Glutamate (R04173, EC 2.6.1.52). Catalysed by phosphoserine aminotransferase: ABE28_005745.
Step 3: O-Phospho-L-serine => L-Serine. O-Phospho-L-serine + H2O <=> L-Serine + Orthophosphate (R00582, EC 3.1.3.3). Catalysed by phosphoserine phosphatase: ABE28_003805.

Reaction sequence 2 (genes listed for only part of it):
Step 1: D-Ribulose 5-phosphate + Formaldehyde => D-arabino-Hex-3-ulose 6-phosphate. Reaction R05338. No gene is listed for this step.
Step 2: D-arabino-Hex-3-ulose 6-phosphate <=> D-Fructose 6-phosphate (R05339, EC 5.3.1.27). Catalysed by 6-phospho-3-hexuloisomerase: ABE28_013510, ABE28_019900.
Step 3: D-Fructose 6-phosphate => D-Fructose 1,6-bisphosphate. ATP + D-Fructose 6-phosphate <=> ADP + D-Fructose 1,6-bisphosphate (R00756, EC 2.7.1.11). Catalysed by 6-phosphofructokinase 1: ABE28_016995.
Step 4: D-Fructose 1,6-bisphosphate <=> D-Glyceraldehyde 3-phosphate. D-Fructose 1,6-bisphosphate <=> Glycerone phosphate + D-Glyceraldehyde 3-phosphate (R01068, EC 4.1.2.13). Catalysed by fructose-bisphosphate aldolase, class II: ABE28_022970, ABE28_004980.

Further reactions:
* Glycine => L-Serine. 5,10-Methylenetetrahydrofolate + Glycine + H2O <=> Tetrahydrofolate + L-Serine (R00945, EC 2.1.2.1). Catalysed by glycine hydroxymethyltransferase: ABE28_022885.
* 2-Phospho-D-glycerate <=> Phosphoenolpyruvate. 2-Phospho-D-glycerate <=> Phosphoenolpyruvate + H2O (R00658, EC 4.2.1.11). Catalysed by enolase 1/2/3: ABE28_022125.
* Oxaloacetate => (S)-Malate. (S)-Malate + NAD+ <=> Oxaloacetate + NADH + H+ (R00342, EC 1.1.1.37). Catalysed by malate dehydrogenase: ABE28_016950.
* Acetate <=> Acetyl phosphate. ATP + Acetate <=> ADP + Acetyl phosphate (R00315, EC 2.7.2.1). Catalysed by acetate kinase: ABE28_017110.
* Acetyl phosphate <=> Acetyl-CoA. Acetyl-CoA + Orthophosphate <=> CoA + Acetyl phosphate (R00230, EC 2.3.1.8). Catalysed by phosphate acetyltransferase: ABE28_023105.
* Acetate <=> Acetyl-CoA. ATP + Acetate + CoA <=> AMP + Diphosphate + Acetyl-CoA (R00235, EC 6.2.1.1). Catalysed by acetyl-CoA synthetase: ABE28_017300, ABE28_017215.
* (2R)-O-Phospho-3-sulfolactate => (2R)-3-Sulfolactate. (2R)-O-Phospho-3-sulfolactate + H2O <=> (2R)-3-Sulfolactate + Orthophosphate (R05789, EC 3.1.3.71). Catalysed by 2-phosphosulfolactate phosphatase: ABE28_006865.
* (2R)-3-Sulfolactate => 3-Sulfopyruvate. (2R)-3-Sulfolactate + NAD+ <=> 3-Sulfopyruvate + NADH + H+ (R07136, EC 1.1.1.37). Catalysed by malate dehydrogenase: ABE28_016950.
* D-Fructose 1,6-bisphosphate => D-Fructose 6-phosphate. D-Fructose 1,6-bisphosphate + H2O <=> D-Fructose 6-phosphate + Orthophosphate (R00762, EC 3.1.3.11). Catalysed by fructose-1,6-bisphosphatase II: ABE28_022955.
* L-Serine => 5,10-Methylenetetrahydromethanopterin. L-Serine + 5,6,7,8-Tetrahydromethanopterin <=> 5,10-Methylenetetrahydromethanopterin + Glycine + H2O (R09099, EC 2.1.2.1). Catalysed by glycine hydroxymethyltransferase: ABE28_022885.
* 2-Phospho-D-glycerate <=> 3-Phospho-D-glycerate (R01518, EC 5.4.2.11, 5.4.2.12). Catalysed by 2,3-bisphosphoglycerate-dependent phosphoglycerate mutase: ABE28_004070; 2,3-bisphosphoglycerate-independent phosphoglycerate mutase: ABE28_022130.
* Formate => CO2. Formate + NAD+ <=> H+ + CO2 + NADH (R00519, EC 1.17.1.9). Catalysed by formate dehydrogenase major subunit: ABE28_002930, ABE28_002965, ABE28_022030.
* Coenzyme F420 => Coenzyme F420-3. ATP + Coenzyme F420 + L-Glutamate <=> ADP + Coenzyme F420-3 + Orthophosphate (R09401, EC 6.3.2.32). Catalysed by gamma-F420-2:alpha-L-glutamate ligase: ABE28_016420.
* S-(Hydroxymethyl)glutathione => S-Formylglutathione. S-(Hydroxymethyl)glutathione + NAD+ <=> S-Formylglutathione + NADH + H+ (R06983, EC 1.1.1.284). Catalysed by S-(hydroxymethyl)glutathione dehydrogenase / alcohol dehydrogenase: ABE28_003780.

Name of this pathway: Methane metabolism - Peribacillus muralis
KEGG pathway bmur00680
Class: Metabolism > Energy metabolism

Methane is metabolized principally by methanotrophs and methanogens in the global carbon cycle. Methanotrophs consume methane as the only source of carbon, while methanogens produce methane as a metabolic byproduct. Methylotrophs, which are microorganisms that can obtain energy for growth by oxidizing one-carbon compounds, such as methanol and methane, are situated between methanotrophs and methanogens. Methanogens can obtain energy for growth by converting a limited number of substrates to methane under anaerobic conditions. Three types of methanogenic pathways are known: CO2 to methane, methanol to methane, and acetate to methane. Methanogens use 2-mercaptoethanesulfonate (CoM; coenzyme M) as the terminal methyl carrier in methanogenesis and have four enzymes for CoM biosynthesis. Coenzyme B-Coenzyme M heterodisulfide reductase (Hdr), requiring for the final reaction steps of methanogenic pathway, is divided into two types: cytoplasmic HdrABC in most methanogens and membrane-bound HdrED in Methanosarcina species. In methanotrophs and methyltrophs methane is oxidized to form formaldehyde, which is at the diverging point for further oxidation to CO2 for energy source and assimilation for biosynthesis. There are three pathways that convert formaldehyde to C2 or C3 compounds: serine pathway, ribulose monophosphate pathway, and xylulose monophosphate pathway. The first two pathways are found in prokaryotes and the third is found in yeast. As a special case of methylotrophs, various amines can be used as carbon sources in trimethylamine metabolism.

Modules complete in this genome:
* Serine biosynthesis, glycerate-3P => serine (M00020)
